One subsystem of EMBL GEMs Nocardia arthritidis NBRC 100137, a genome-scale metabolic model of Nocardia arthritidis NBRC 100137: 39 reactions and 21 genes.
The model file names no subsystems; reactions are grouped by the subsystem or pathway that their identifiers have in BiGG, VMH, KEGG or MetaCyc, so a group may be only a fragment of its pathway.

reaction | equation | compartment | EC | gene rule | PMID
Arsenate reductase | Arsenate + 2 Reduced glutathione → Arsenite + Oxidized glutathione + H2O | cytosol | 1.20.4.1 | WP_040867189.1 | -
Glycosyl transferase | Enterochelin + UDPglucose → H+ + UDP + Enterobactin monoglycosylated | cytosol | - | WP_063050885.1 | -
Glycosyl transferase | UDPglucose + Enterobactin monoglycosylated → H+ + UDP + Salmochelin-S4 | cytosol | - | WP_063050885.1 | -
FMNH2-dependent monooxygenase | Reduced FMN + Isethionic acid + O2 → FMN + Glycolaldehyde + H+ + H2O + Sulfite | cytosol | 1.14.14.5 | WP_063048847.1 | -
FMNH2-dependent monooxygenase (methanesulfonate) | Reduced FMN + Methanesulfonate + O2 → Formaldehyde + FMN + H+ + H2O + Sulfite | cytosol | 1.14.14.5 | WP_063048847.1 | -
FMNH2-dependent monooxygenase (ethanesulfonate) | Ethanesulfonate + Reduced FMN + O2 → Acetaldehyde + FMN + H+ + H2O + Sulfite | cytosol | - | WP_063048847.1 | -
FMNH2-dependent monooxygenase (butanesulfonate) | Butanesulfonate + Reduced FMN + O2 → Butanal + FMN + H+ + H2O + Sulfite | cytosol | 1.14.14.5 | WP_063048847.1 | -
FMNH2-dependent monooxygenase (sulfoacetate) | Reduced FMN + O2 + Sulfoacetate → FMN + Glyoxylate + H+ + H2O + Sulfite | cytosol | - | WP_063048847.1 | -
Iron (II) transport via ABC system (periplasm) | ATP [cytosol] + H2O [cytosol] + Fe2+ [periplasm] → ADP [cytosol] + Fe2+ [cytosol] + H+ [cytosol] + Phosphate [cytosol] | several | - | WP_063049194.1 | -
Iron (II) transport in via proton symport (periplasm) | Fe2+ [periplasm] + H+ [periplasm] → Fe2+ [cytosol] + H+ [cytosol] | several | - | WP_063053458.1 | -
Iron (+2) transport in via permease (no H+) | Fe2+ [periplasm] → Fe2+ [cytosol] | several | - | WP_063052647.1 | -
Enterochelin transport (secretion periplasm) | Enterochelin [periplasm] + H+ [periplasm] → H+ [cytosol] + Enterochelin [extracellular space] | several | - | - | -
Ferroxidase | 4 Fe2+ + 4 H+ + O2 → 4 Fe3+ + 2 H2O | periplasm | 1.16.3.1 | WP_063050439.1 | -
Mercury (Hg+2) ABC transporter (periplasm) | ATP [cytosol] + H2O [cytosol] + Hg2+ [cytosol] → ADP [cytosol] + H+ [cytosol] + Phosphate [cytosol] + Hg2+ [periplasm] | several | - | WP_063051354.1 | -
Magnesium (Mg+2) ABC transporter (ubtake, periplasm) | ATP [cytosol] + H2O [cytosol] + Magnesium [periplasm] → ADP [cytosol] + H+ [cytosol] + Magnesium [cytosol] + Phosphate [cytosol] | several | 3.6.3.2 | WP_063048603.1 or WP_063053785.1 | -
Sodium proton antiporter (H:NA is 2) (periplasm) | Sodium [cytosol] + 2 H+ [periplasm] → 2 H+ [cytosol] + Sodium [periplasm] | several | - | WP_063050797.1 | -
Sodium transport out via proton antiport (cytoplasm to periplasm) | Sodium [cytosol] + H+ [periplasm] → H+ [cytosol] + Sodium [periplasm] | several | - | WP_063049929.1 or WP_063053481.1 | -
Ammonia reversible transport (periplasm) | Ammonium [periplasm] ⇌ Ammonium [cytosol] | several | - | none (spontaneous) | -
Nickle (Ni+2) ABC transporter (periplasm) | ATP [cytosol] + H2O [cytosol] + Nickel [cytosol] → ADP [cytosol] + H+ [cytosol] + Phosphate [cytosol] + Nickel [periplasm] | several | 3.6.3.24 | WP_063051354.1 | -
Nickle (Ni+2) transport out via proton antiport (periplasm) | Nickel [cytosol] + H+ [periplasm] → H+ [cytosol] + Nickel [periplasm] | several | - | WP_063053906.1 | -
O2 transport via diffusion (periplasm) | O2 [periplasm] ⇌ O2 [cytosol] | several | - | none (spontaneous) | -
Phosphate reversible transport via symport (periplasm) | H+ [periplasm] + Phosphate [periplasm] ⇌ H+ [cytosol] + Phosphate [cytosol] | several | - | - | -
Salmochelin S4 transport secretion periplasm | H+ [periplasm] + Salmochelin-S4 [periplasm] → H+ [cytosol] + Salmochelin-S4 [extracellular space] | several | - | - | -
Cadmium (Cd+2) ABC transporter (periplasm) | ATP [cytosol] + Cadmium [cytosol] + H2O [cytosol] → ADP [cytosol] + H+ [cytosol] + Phosphate [cytosol] + Cadmium [periplasm] | several | 3.6.3.46 | WP_063051354.1 | -
Cadmium (+2) transport in via permease (no H+) | Cadmium [periplasm] → Cadmium [cytosol] | several | - | WP_063052647.1 | -
Cadmium (Cd+2) transport out via proton antiport (periplasm) | Cadmium [cytosol] + H+ [periplasm] → H+ [cytosol] + Cadmium [periplasm] | several | - | WP_063053906.1 | -
Cobalt (Co+2) ABC transporter (periplasm) | ATP [cytosol] + Co2+ [cytosol] + H2O [cytosol] → ADP [cytosol] + H+ [cytosol] + Phosphate [cytosol] + Co2+ [periplasm] | several | - | WP_063051354.1 | -
Cobalt transport in via permease (no H+) | Co2+ [periplasm] → Co2+ [cytosol] | several | - | WP_063052647.1 | -
Cobalt (Co+2) transport out via proton antiport (periplasm) | Co2+ [cytosol] + H+ [periplasm] → H+ [cytosol] + Co2+ [periplasm] | several | - | WP_063053906.1 | -
Copper (Cu+2) ABC transporter (periplasm) | ATP [cytosol] + Cu2+ [cytosol] + H2O [cytosol] → ADP [cytosol] + H+ [cytosol] + Phosphate [cytosol] + Cu2+ [periplasm] | several | 3.6.3.4 | WP_063051354.1 | -
Copper transport in via permease (no H+) | Cu2+ [periplasm] → Cu2+ [cytosol] | several | - | WP_063052647.1 | -
Potassium transport in via proton symport (periplasm) | H+ [periplasm] + Potassium [periplasm] → H+ [cytosol] + Potassium [cytosol] | several | - | WP_063049127.1 or WP_063050136.1 or WP_063052211.1 | -
Potassium transport out via proton antiport (periplasm) | Potassium [cytosol] + H+ [periplasm] → H+ [cytosol] + Potassium [periplasm] | several | - | WP_063050145.1 or WP_063053481.1 | -
Manganese (Mn+2) transport out via proton antiport (periplasm) | Mn2+ [cytosol] + H+ [periplasm] → H+ [cytosol] + Mn2+ [periplasm] | several | - | WP_063053906.1 | -
Manganese transport in via permease (no H+) | Mn2+ [periplasm] → Mn2+ [cytosol] | several | - | WP_063052647.1 | -
Manganese Mn2 transport via ABC system periplasm | ATP [cytosol] + H2O [cytosol] + Mn2+ [periplasm] → ADP [cytosol] + H+ [cytosol] + Mn2+ [cytosol] + Phosphate [cytosol] | several | 3.6.3.35 | WP_063048661.1 and WP_063050043.1 and WP_084466451.1 | -
Zinc (Zn+2) ABC transporter, efflux (periplasm) | ATP [cytosol] + H2O [cytosol] + Zinc [cytosol] → ADP [cytosol] + H+ [cytosol] + Phosphate [cytosol] + Zinc [periplasm] | several | 3.6.3.5 | WP_063051354.1 | -
Zinc transport in via permease (no H+) | Zinc [periplasm] → Zinc [cytosol] | several | - | WP_063052647.1 | -
Zinc (Zn+2) transport out via proton antiport (periplasm) | Zinc [cytosol] + H+ [periplasm] → H+ [cytosol] + Zinc [periplasm] | several | - | WP_063053906.1 | -

Genes: WP_040867189.1, WP_063051354.1, WP_063053906.1, WP_063052647.1, WP_063050885.1, WP_063048847.1, WP_063049194.1, WP_063053458.1, WP_063050439.1, WP_063049127.1, WP_063050136.1, WP_063052211.1, WP_063050145.1, WP_063053481.1, WP_063048603.1, WP_063053785.1, WP_063048661.1, WP_063050043.1, WP_084466451.1, WP_063050797.1, WP_063049929.1

Subsystem: Inorganic Ion Transport and Metabolism